Lysine degradation in Aliivibrio sp.
Subsystem of Aliivibrio_sp__A17_bc61__testmultiplegenomes_RAST_fbamodel_SEED_model (TheMEMOLab/SalmonMicrobialGenomeAtlas_SMGA), a genome-scale metabolic model of Aliivibrio sp.. It holds 8 reactions and 7 genes.
The model file names no subsystems; reactions are grouped by the subsystem or pathway that their identifiers have in BiGG, VMH, KEGG or MetaCyc, so a group may be only a fragment of its pathway.

reaction | equation | compartment | EC | gene rule | PMID
Butanoyl-CoA:(acceptor) 2,3-oxidoreductase | NADH + H+ + Crotonyl-CoA => NAD + Butyryl-CoA | cytosol_0 | 1.3.1.44, 1.3.8.1 | Aliivibrio_sp._A17_bc61__testmultiplegenomes.RAST.CDS.558 | -
L lysine carboxy lyase cadaverine forming | L-Lysine + H+ => CO2 + Cadaverine | cytosol_0 | 4.1.1.18 | Aliivibrio_sp._A17_bc61__testmultiplegenomes.RAST.CDS.1804 | -
L-lysine,NADPH:oxygen oxidoreductase (6-hydroxylating) | NADPH + O2 + L-Lysine => H2O + NADP + N6-Hydroxy-L-lysine | cytosol_0 | 1.14.13.59 | Aliivibrio_sp._A17_bc61__testmultiplegenomes.RAST.CDS.4026 or Aliivibrio_sp._A17_bc61__testmultiplegenomes.RAST.CDS.4026 | -
Acetyl-CoA:N6-hydroxy-L-lysine 6-acetyltransferase | Acetyl-CoA + N6-Hydroxy-L-lysine => CoA + N6-Acetyl-N6-hydroxylysine | cytosol_0 | 2.3.1.102 | Aliivibrio_sp._A17_bc61__testmultiplegenomes.RAST.CDS.4028 or Aliivibrio_sp._A17_bc61__testmultiplegenomes.RAST.CDS.4028 | -
N2-citryl-N6-acetyl-N6-hydroxy-L-lysine:N6-acetyl-N6-hydroxy-L-lysine ligase (AMP-forming) | ATP + N6-Acetyl-N6-hydroxylysine + 2-[2-({(1S)-5-[acetyl(hydroxy)amino]-1-carboxylatopentyl}amino)-2-oxoethyl]-2-hydroxysuccinate <=> PPi + AMP + 2 H+ + Aerobactin | cytosol_0 | 6.3.2.39 | Aliivibrio_sp._A17_bc61__testmultiplegenomes.RAST.CDS.4027 | -
citrate:N6-acetyl-N6-hydroxy-L-lysine ligase (AMP-forming) | ATP + Citrate + N6-Acetyl-N6-hydroxylysine <=> PPi + AMP + 2 H+ + 2-[2-({(1S)-5-[acetyl(hydroxy)amino]-1-carboxylatopentyl}amino)-2-oxoethyl]-2-hydroxysuccinate | cytosol_0 | 6.3.2.38 | Aliivibrio_sp._A17_bc61__testmultiplegenomes.RAST.CDS.4029 | -
6-Amino-2-oxohexanoate cyclation | 2-Oxo-6-aminocaproate => H2O + H+ + delta1-Piperideine-2-carboxylate | cytosol_0 | - | unknown gene | -
L-Lysine 2,3-aminomutase | L-Lysine <=> L-beta-Lysine | cytosol_0 | 5.4.3.2 | Aliivibrio_sp._A17_bc61__testmultiplegenomes.RAST.CDS.2096 | -